Pinene, camphor and geraniol degradation - Pseudomonas qingdaonensis
KEGG pathway pqi00907
Organism: Pseudomonas qingdaonensis (Prokaryotes > Bacteria > other Gammaproteobacteria > Pseudomonas)
The steps and any description are KEGG's general ones. This genome's genes are matched to them by orthology.
Only part of this genome's gene assignments is listed here.
Class: Metabolism > Metabolism of terpenoids and polyketides

[Reactions]
  3-Hydroxy-3-(4-methylpent-3-en-1-yl)glutaryl-CoA => 7-Methyl-3-oxo-6-octenoyl-CoA. 3-Hydroxy-3-(4-methylpent-3-en-1-yl)glutaryl-CoA <=> 7-Methyl-3-oxo-6-octenoyl-CoA + Acetate (R08090, EC 4.1.3.4). Catalysed by hydroxymethylglutaryl-CoA lyase: KH389_16655.
  7-Methyl-3-oxo-6-octenoyl-CoA => 5-Methylhex-4-enoyl-CoA. 7-Methyl-3-oxo-6-octenoyl-CoA + CoA <=> 5-Methylhex-4-enoyl-CoA + Acetyl-CoA (R08091, EC 2.3.1.16). Catalysed by acetyl-CoA acyltransferase: fadA (KH389_18560).
  (2E)-5-Methylhexa-2,4-dienoyl-CoA => 3-Hydroxy-5-methylhex-4-enoyl-CoA. (2E)-5-Methylhexa-2,4-dienoyl-CoA + H2O <=> 3-Hydroxy-5-methylhex-4-enoyl-CoA (R08093, EC 4.2.1.17). Catalysed by enoyl-CoA hydratase: KH389_09970, KH389_15280; 3-hydroxyacyl-CoA dehydrogenase / enoyl-CoA hydratase / 3-hydroxybutyryl-CoA epimerase / enoyl-CoA isomerase: fadB (KH389_18565).
  3-Hydroxy-5-methylhex-4-enoyl-CoA => 5-Methyl-3-oxo-4-hexenoyl-CoA. 3-Hydroxy-5-methylhex-4-enoyl-CoA + NAD+ <=> 5-Methyl-3-oxo-4-hexenoyl-CoA + NADH + H+ (R08094, EC 1.1.1.35). Catalysed by 3-hydroxyacyl-CoA dehydrogenase / enoyl-CoA hydratase / 3-hydroxybutyryl-CoA epimerase / enoyl-CoA isomerase: fadB.
  5-Methyl-3-oxo-4-hexenoyl-CoA => 3-Methylcrotonyl-CoA. 5-Methyl-3-oxo-4-hexenoyl-CoA + CoA <=> 3-Methylcrotonyl-CoA + Acetyl-CoA (R08095, EC 2.3.1.16). Catalysed by acetyl-CoA acyltransferase: fadA.
  cis-2-Methyl-5-isopropylhexa-2,5-dienoyl-CoA => 3-Hydroxy-2,6-dimethyl-5-methylene-heptanoyl-CoA. cis-2-Methyl-5-isopropylhexa-2,5-dienoyl-CoA + H2O <=> 3-Hydroxy-2,6-dimethyl-5-methylene-heptanoyl-CoA (R06411, EC 4.2.1.17). Catalysed by enoyl-CoA hydratase: KH389_09970, KH389_15280; 3-hydroxyacyl-CoA dehydrogenase / enoyl-CoA hydratase / 3-hydroxybutyryl-CoA epimerase / enoyl-CoA isomerase: fadB.
  trans-2-Methyl-5-isopropylhexa-2,5-dienoyl-CoA => 3-Hydroxy-2,6-dimethyl-5-methylene-heptanoyl-CoA. trans-2-Methyl-5-isopropylhexa-2,5-dienoyl-CoA + H2O <=> 3-Hydroxy-2,6-dimethyl-5-methylene-heptanoyl-CoA (R06412, EC 4.2.1.17). Catalysed by enoyl-CoA hydratase: KH389_09970, KH389_15280; 3-hydroxyacyl-CoA dehydrogenase / enoyl-CoA hydratase / 3-hydroxybutyryl-CoA epimerase / enoyl-CoA isomerase: fadB.
